PRDX2: predicted functional interactions
Reactome functional interaction network. Organism: Homo sapiens.

PRDX2 has a predicted functional interaction (classifier score) with APOE (0.91), CAT (0.89), CUL3 (0.89), FXN (0.89), GSTP1 (0.89), HSPA1A (0.93), HSPA5 (0.88), PPP2R1A (0.90), PRDX1 (0.99), PRDX3 (0.92), PRDX4 (0.97), PRDX6 (0.97), RAD52 (0.89), RPL4 (0.89), SOD1 (0.93), SOX2 (0.89), VCP (0.88), YWHAZ (0.88).